Organism: Empedobacter falsenii. Proteins placed by automatic annotation (unreviewed entries).

Sub-pathway: AMP from adenine
Step 1 of 1: adenine phosphoribosyltransferase (EC 2.4.2.7). Genes: apt (FH779_04940, A0A376G5E9)
  AMP + diphosphate = 5-phospho-alpha-D-ribose 1-diphosphate + adenine [RHEA:16609]

Pathway: AMP biosynthesis via salvage pathway (purine metabolism) in Empedobacter falsenii.
